MapMan bin: Protein biosynthesis > ribosome biogenesis > large ribosomal subunit (LSU) > LSU proteome > component RPL6
Species: Davidia involucrata
Database: MapMan bin assignment (PLAZA 5.0)
Identifier: 17.1.2.1.4
Parent bin: Protein biosynthesis > ribosome biogenesis > large ribosomal subunit (LSU) > LSU proteome

Genes assigned to this bin (3):
- Dinv14265
- Dinv43907
- Dinv43473
